MapMan bin: Nutrient uptake > phosphorus assimilation > phosphate uptake > phosphate transporter (PHT1)
Species: Oryza alta
Database: MapMan bin assignment (PLAZA 5.0)
Identifier: 25.3.2.1
Parent bin: Nutrient uptake > phosphorus assimilation > phosphate uptake

Genes assigned to this bin (27):
- GWHGAZTO000380
- GWHGAZTO000517
- GWHGAZTO000518
- GWHGAZTO000520
- GWHGAZTO004207
- GWHGAZTO008753
- GWHGAZTO008754
- GWHGAZTO022013
- GWHGAZTO022151
- GWHGAZTO022152
- GWHGAZTO022155
- GWHGAZTO028137
- GWHGAZTO028140
- GWHGAZTO028143
- GWHGAZTO028164
- GWHGAZTO028182
- GWHGAZTO038337
- GWHGAZTO038338
- GWHGAZTO049800
- GWHGAZTO056531
- GWHGAZTO061115
- GWHGAZTO061119
- GWHGAZTO064850
- GWHGAZTO077968
- GWHGAZTO077970
- GWHGAZTO077972
- GWHGAZTO087093
